SOS-mediated signalling

Organism: Bos taurus
Source: Reactome R-BTA-112412

Inferred computationally, by protein orthology, from the curated human pathway; names of forms and residue numbers follow that pathway's proteins.

Part of: IRS-mediated signalling

Steps:

Step 1: GRB2-1:SOS1 binds p-IRS1,p-IRS2
Equation: p-Y-IRS1,p-Y-IRS2 + GRB2-1:SOS1 -> GRB2-1:SOS1:p-Y-IRS1,p-Y-IRS2
Location: cytosol
Where:
  p-Y-IRS1,p-Y-IRS2 = any of phospho-IRS1 {O4'-phospho-L-tyrosine}, phospho-IRS2
  phospho-IRS2: with O4'-phospho-L-tyrosine
  GRB2-1:SOS1 = complex of SOS1, GRB2-1
  GRB2-1:SOS1:p-Y-IRS1,p-Y-IRS2 = complex of p-Y-IRS1,p-Y-IRS2, GRB2-1:SOS1
References, PMID: 9852124, 8621421, 8316835, 8810325, 9003010, 8530377, 9832424
Follows, from another pathway: GRB2-1 binds SOS1 (in GRB2 events in EGFR signaling); Dissociation of IRS-P from insulin receptor (in IRS activation)
Leads on, in another pathway, to: RAS GEFs promote RAS nucleotide exchange (in RAF/MAP kinase cascade); MAPK3,(MAPK1) phosphorylates GRB2-1:SOS1:p-Y-IRS1,p-Y-IRS2 (in Signal attenuation)

Members (4): GRB2, IRS1, IRS2, SOS1